# Lysine degradation - Pseudoliparis swirei (Mariana hadal snailfish)
KEGG pathway pswi00310
Organism: Pseudoliparis swirei (Mariana hadal snailfish) (Eukaryotes > Animals > Fishes > other Teleostei)
The steps and any description are KEGG's general ones. This genome's genes are matched to them by orthology.
Class: Metabolism > Amino acid metabolism

Lysine degradation, lysine => saccharopine => acetoacetyl-CoA (module M00032, complete in this genome):
1. L-Lysine => N6-(L-1,3-Dicarboxypropyl)-L-lysine. N6-(L-1,3-Dicarboxypropyl)-L-lysine + NADP+ + H2O <=> L-Lysine + 2-Oxoglutarate + NADPH + H+ (R00716, EC 1.5.1.8). Catalysed by alpha-aminoadipic semialdehyde synthase: aass (130195102).
2. N6-(L-1,3-Dicarboxypropyl)-L-lysine <=> L-2-Aminoadipate 6-semialdehyde. N6-(L-1,3-Dicarboxypropyl)-L-lysine + NAD+ + H2O <=> L-Glutamate + L-2-Aminoadipate 6-semialdehyde + NADH + H+ (R02313, EC 1.5.1.9). Catalysed by alpha-aminoadipic semialdehyde synthase: aass.
3. L-2-Aminoadipate 6-semialdehyde => L-2-Aminoadipate. L-2-Aminoadipate 6-semialdehyde + NAD+ + H2O <=> L-2-Aminoadipate + NADH + H+ (R03102, EC 1.2.1.31). Catalysed by aldehyde dehydrogenase family 7 member A1: aldh7a1 (130193847). Alternatively: L-2-Aminoadipate 6-semialdehyde + NADP+ + H2O <=> L-2-Aminoadipate + NADPH + H+ (R03103, EC 1.2.1.31). Catalysed by aldehyde dehydrogenase family 7 member A1: aldh7a1.
4. L-2-Aminoadipate <=> 2-Oxoadipate. L-2-Aminoadipate + 2-Oxoglutarate <=> 2-Oxoadipate + L-Glutamate (R01939, EC 2.6.1.39). Catalysed by kynurenine/2-aminoadipate aminotransferase: aadat (130211825).
5. 2-Oxoadipate + Enzyme N6-(lipoyl)lysine => [Dihydrolipoyllysine-residue succinyltransferase] S-glutaryldihydrolipoyllysine. 2-Oxoadipate + Enzyme N6-(lipoyl)lysine <=> [Dihydrolipoyllysine-residue succinyltransferase] S-glutaryldihydrolipoyllysine + CO2 (R01940, EC 1.2.4.-). Catalysed by 2-oxoadipate dehydrogenase E1 component: dhtkd1 (130195908). Alternatively: 2-Oxoadipate + Thiamin diphosphate <=> 4-Carboxy-1-hydroxybutyryl-ThPP + CO2 (R13166, EC 1.2.4.-). Catalysed by 2-oxoadipate dehydrogenase E1 component: dhtkd1. Then: 4-Carboxy-1-hydroxybutyryl-ThPP + Enzyme N6-(lipoyl)lysine <=> [Dihydrolipoyllysine-residue succinyltransferase] S-glutaryldihydrolipoyllysine + Thiamin diphosphate (R13167, EC 1.2.4.-). Catalysed by 2-oxoadipate dehydrogenase E1 component: dhtkd1.
6. [Dihydrolipoyllysine-residue succinyltransferase] S-glutaryldihydrolipoyllysine => Glutaryl-CoA. Glutaryl-CoA + Enzyme N6-(dihydrolipoyl)lysine <=> CoA + [Dihydrolipoyllysine-residue succinyltransferase] S-glutaryldihydrolipoyllysine (R02571, EC 2.3.1.61). Catalysed by 2-oxoglutarate dehydrogenase E2 component (dihydrolipoamide succinyltransferase): dlst (130201424), 130202823.
- Alternative to steps 5-6: 2-Oxoadipate => Glutaryl-CoA. 2-Oxoadipate + CoA + NAD+ <=> Glutaryl-CoA + CO2 + NADH + H+ (R01933, EC 1.2.1.-). Catalysed by dihydrolipoyl dehydrogenase: dldh (130195269); 2-oxoglutarate dehydrogenase E2 component (dihydrolipoamide succinyltransferase): dlst, 130202823; 2-oxoadipate dehydrogenase E1 component: dhtkd1.
7. New starting compound: Enzyme N6-(dihydrolipoyl)lysine => Enzyme N6-(lipoyl)lysine. Enzyme N6-(dihydrolipoyl)lysine + NAD+ <=> Enzyme N6-(lipoyl)lysine + NADH + H+ (R07618, EC 1.8.1.4). Catalysed by dihydrolipoyl dehydrogenase: dldh.
8. From the product of step 6: Glutaryl-CoA => Crotonoyl-CoA. Glutaryl-CoA + Electron-transferring flavoprotein <=> Crotonoyl-CoA + Reduced electron-transferring flavoprotein + CO2 (R02488, EC 1.3.8.6). Catalysed by glutaryl-CoA dehydrogenase: 130189089, gcdha (130190555).
9. Crotonoyl-CoA => (S)-3-Hydroxybutanoyl-CoA. (S)-3-Hydroxybutanoyl-CoA <=> Crotonoyl-CoA + H2O (R03026, EC 4.2.1.17). Catalysed by enoyl-CoA hydratase: echs1 (130207113); enoyl-CoA hydratase / 3-hydroxyacyl-CoA dehydrogenase / 3,2-trans-enoyl-CoA isomerase: ehhadh (130203448); enoyl-CoA hydratase / long-chain 3-hydroxyacyl-CoA dehydrogenase: hadhab (130201092).
10. (S)-3-Hydroxybutanoyl-CoA <=> Acetoacetyl-CoA. (S)-3-Hydroxybutanoyl-CoA + NAD+ <=> Acetoacetyl-CoA + NADH + H+ (R01975, EC 1.1.1.35). Catalysed by 3-hydroxyacyl-CoA dehydrogenase: hadh (130190415); enoyl-CoA hydratase / 3-hydroxyacyl-CoA dehydrogenase / 3,2-trans-enoyl-CoA isomerase: ehhadh.

Further reactions:
- Acetoacetyl-CoA => Acetyl-CoA. 2 Acetyl-CoA <=> CoA + Acetoacetyl-CoA (R00238, EC 2.3.1.9). Catalysed by acetyl-CoA C-acetyltransferase: acat1 (130191867), acat2 (130202706).
- L-Pipecolate => (S)-2,3,4,5-Tetrahydropyridine-2-carboxylate. L-Pipecolate + Oxygen <=> (S)-2,3,4,5-Tetrahydropyridine-2-carboxylate + Hydrogen peroxide (R02204, EC 1.5.3.7). Catalysed by sarcosine oxidase / L-pipecolate oxidase: pipox (130210405).
- Protein lysine => Procollagen 5-hydroxy-L-lysine. Protein lysine + 2-Oxoglutarate + Oxygen <=> Procollagen 5-hydroxy-L-lysine + Succinate + CO2 (R03376, EC 1.14.11.4). Catalysed by procollagen-lysine,2-oxoglutarate 5-dioxygenase 1: plod1a (130199674); procollagen-lysine,2-oxoglutarate 5-dioxygenase 2: plod2 (130206237); lysyl hydroxylase/galactosyltransferase/glucosyltransferase: plod3 (130212044).
- Procollagen 5-hydroxy-L-lysine => 5-(D-Galactosyloxy)-L-lysine-procollagen. UDP-alpha-D-galactose + Procollagen 5-hydroxy-L-lysine <=> UDP + 5-(D-Galactosyloxy)-L-lysine-procollagen (R03380, EC 2.4.1.50). Catalysed by collagen beta-1,O-galactosyltransferase: colgalt1a (130188832), 130189477, colgalt2b (130193669), cercam (130205751); lysyl hydroxylase/galactosyltransferase/glucosyltransferase: plod3.
- L-Hydroxylysine => 5-Phosphooxy-L-lysine. GTP + L-Hydroxylysine <=> GDP + 5-Phosphooxy-L-lysine (R03378, EC 2.7.1.81). Catalysed by hydroxylysine kinase: hykk.2 (130194010), 130194012.
- 5-Phosphooxy-L-lysine => L-2-Aminoadipate 6-semialdehyde. 5-Phosphooxy-L-lysine + H2O <=> L-2-Aminoadipate 6-semialdehyde + Ammonia + Orthophosphate (R10270, EC 4.2.3.134). Catalysed by 5-phosphonooxy-L-lysine phospho-lyase: phykpl (130209656).
- Protein lysine => Protein N6-methyl-L-lysine. Protein lysine + S-Adenosyl-L-methionine <=> Protein N6-methyl-L-lysine + S-Adenosyl-L-homocysteine (R03875, EC 2.1.1.354, 2.1.1.355, 2.1.1.356, 2.1.1.357, 2.1.1.359, 2.1.1.360, 2.1.1.361, 2.1.1.364, 2.1.1.367, 2.1.1.370, 2.1.1.371, 2.1.1.60). Catalysed by [histone H3]-lysine4 N-trimethyltransferase ASH1L: ash1l (130199528), 130212726; [histone H3]-lysine4 N-trimethyltransferase MLL1: kmt2a (130210992); [histone H3]-lysine4 N-trimethyltransferase MLL2: kmt2d (130199076); [histone H3]-lysine4 N-trimethyltransferase MLL3: kmt2cb (130197523); [histone H3]-lysine4 N-trimethyltransferase MLL5: kmt2e (130200813); [histone H3]-lysine9 N-trimethyltransferase SUV39H: suv39h1b (130199704); [histone H3]-lysine9 N-trimethyltransferase EHMT: ehmt2 (130198714), ehmt1b (130204992); [histone H3]-lysine4 N-trimethyltransferase SETD1: setd1a (130188420), setd1ba (130205831); [histone H3]-lysine36 N-trimethyltransferase: setd2 (130212725); [histone H3]-lysine36 N-dimethyltransferase NSD2: nsd2 (130201722); [histone H3]-lysine4 N-dimethyltransferase / [histone H3]-lysine27 N-dimethyltransferase: nsd3 (130196984); [histone H3]-lysine4/36 N-trimethyltransferase SMYD: smyd3 (130192823), smyd2a (130193117), smyd1b (130197306), 130202382; [histone H3]-lysine79 N-trimethyltransferase: dot1l (130194420); [histone H4]-lysine20 N-methyltransferase SETD8: kmt5ab (130196295), kmt5aa (130205142); [histone H3]-lysine27 N-trimethyltransferase EZH2: ezh2 (130205958); [histone H3]-lysine4 N-methyltransferase: setd7 (130209445); [histone H3]-lysine9 N-trimethyltransferase PRDM2: prdm2a (130199394), prdm2b (130208687); [histone H3]-lysine36 N-dimethyltransferase SETMAR: setmar (130208380); [histone H3]-lysine4 N-trimethyltransferase MLL4: 130193257, kmt2bb (130213312); [histone H3]-lysine36 N-dimethyltransferase NSD1: nsd1a (130209760), nsd1b (130211970); [histone H3]-lysine27 N-trimethyltransferase EZH1: ezh1 (130188705); [histone H3]-lysine9 N-trimethyltransferase SETDB2: setdb2 (130204774); calmodulin-lysine N-methyltransferase: camkmt (130207180); [histone H4]-lysine20 N-methyltransferase PRDM6: prdm6 (130196067); [histone H3]-lysine4 N-trimethyltransferase PRDM7/9: 130203677; [histone H3]-lysine9 N-methyltransferase: prdm16 (130199199).
- Protein N6-methyl-L-lysine => Protein N6,N6-dimethyl-L-lysine. S-Adenosyl-L-methionine + Protein N6-methyl-L-lysine <=> S-Adenosyl-L-homocysteine + Protein N6,N6-dimethyl-L-lysine (R04866, EC 2.1.1.354, 2.1.1.355, 2.1.1.356, 2.1.1.357, 2.1.1.359, 2.1.1.360, 2.1.1.362, 2.1.1.370, 2.1.1.371, 2.1.1.60). Catalysed by [histone H3]-lysine4 N-trimethyltransferase ASH1L: ash1l, 130212726; [histone H3]-lysine4 N-trimethyltransferase MLL1: kmt2a; [histone H3]-lysine4 N-trimethyltransferase MLL2: kmt2d; [histone H3]-lysine4 N-trimethyltransferase MLL3: kmt2cb; [histone H3]-lysine4 N-trimethyltransferase MLL5: kmt2e; [histone H3]-lysine9 N-trimethyltransferase SUV39H: suv39h1b; [histone H3]-lysine9 N-trimethyltransferase EHMT: ehmt2, ehmt1b; [histone H3]-lysine4 N-trimethyltransferase SETD1: setd1a, setd1ba; [histone H3]-lysine36 N-trimethyltransferase: setd2; [histone H3]-lysine36 N-dimethyltransferase NSD2: nsd2; [histone H3]-lysine4 N-dimethyltransferase / [histone H3]-lysine27 N-dimethyltransferase: nsd3; [histone H3]-lysine4/36 N-trimethyltransferase SMYD: smyd3, smyd2a, smyd1b, 130202382; [histone H3]-lysine79 N-trimethyltransferase: dot1l; [histone H4]-N-methyl-L-lysine20 N-methyltransferase: kmt5c (130188890), kmt5b (130192517); [histone H3]-lysine27 N-trimethyltransferase EZH2: ezh2; [histone H3]-lysine9 N-trimethyltransferase PRDM2: prdm2a, prdm2b; [histone H3]-lysine36 N-dimethyltransferase SETMAR: setmar; [histone H3]-lysine4 N-trimethyltransferase MLL4: 130193257, kmt2bb; [histone H3]-lysine36 N-dimethyltransferase NSD1: nsd1a, nsd1b; [histone H3]-lysine27 N-trimethyltransferase EZH1: ezh1; [histone H3]-lysine9 N-trimethyltransferase SETDB2: setdb2; calmodulin-lysine N-methyltransferase: camkmt; [histone H3]-lysine4 N-trimethyltransferase PRDM7/9: 130203677.
- Protein N6,N6-dimethyl-L-lysine => Protein N6,N6,N6-trimethyl-L-lysine. S-Adenosyl-L-methionine + Protein N6,N6-dimethyl-L-lysine <=> S-Adenosyl-L-homocysteine + Protein N6,N6,N6-trimethyl-L-lysine (R04867, EC 2.1.1.354, 2.1.1.355, 2.1.1.356, 2.1.1.359, 2.1.1.360, 2.1.1.366, 2.1.1.60). Catalysed by [histone H3]-lysine4 N-trimethyltransferase ASH1L: ash1l, 130212726; [histone H3]-lysine4 N-trimethyltransferase MLL1: kmt2a; [histone H3]-lysine4 N-trimethyltransferase MLL2: kmt2d; [histone H3]-lysine4 N-trimethyltransferase MLL3: kmt2cb; [histone H3]-lysine4 N-trimethyltransferase MLL5: kmt2e; [histone H3]-lysine9 N-trimethyltransferase SUV39H: suv39h1b; [histone H3]-lysine9 N-trimethyltransferase EHMT: ehmt2, ehmt1b; [histone H3]-N6,N6-dimethyl-lysine9 N-methyltransferase: setdb1b (130213014); [histone H3]-lysine4 N-trimethyltransferase SETD1: setd1a, setd1ba; [histone H3]-lysine36 N-trimethyltransferase: setd2; [histone H3]-lysine36 N-dimethyltransferase NSD2: nsd2; [histone H3]-lysine4 N-dimethyltransferase / [histone H3]-lysine27 N-dimethyltransferase: nsd3; [histone H3]-lysine4/36 N-trimethyltransferase SMYD: smyd3, smyd2a, smyd1b, 130202382; [histone H3]-lysine79 N-trimethyltransferase: dot1l; [histone H3]-lysine27 N-trimethyltransferase EZH2: ezh2; [histone H3]-lysine9 N-trimethyltransferase PRDM2: prdm2a, prdm2b; [histone H3]-lysine4 N-trimethyltransferase MLL4: 130193257, kmt2bb; [histone H3]-lysine36 N-dimethyltransferase NSD1: nsd1a, nsd1b; [histone H3]-lysine27 N-trimethyltransferase EZH1: ezh1; [histone H3]-lysine9 N-trimethyltransferase SETDB2: setdb2; calmodulin-lysine N-methyltransferase: camkmt; [histone H3]-lysine4 N-trimethyltransferase PRDM7/9: 130203677.
- N6,N6,N6-Trimethyl-L-lysine => (3S)-3-Hydroxy-N6,N6,N6-trimethyl-L-lysine. N6,N6,N6-Trimethyl-L-lysine + 2-Oxoglutarate + Oxygen <=> (3S)-3-Hydroxy-N6,N6,N6-trimethyl-L-lysine + Succinate + CO2 (R03451, EC 1.14.11.8). Catalysed by trimethyllysine dioxygenase: tmlhe (130212634).
- 4-Trimethylammoniobutanal => 4-Trimethylammoniobutanoate. 4-Trimethylammoniobutanal + NAD+ + H2O <=> 4-Trimethylammoniobutanoate + NADH + H+ (R03283, EC 1.2.1.3, 1.2.1.47). Catalysed by aldehyde dehydrogenase (NAD+): aldh16a1 (130189369), 130191835, 130210383, 130210384; aldehyde dehydrogenase family 9 member A1: aldh9a1a.1 (130194001), aldh9a1b (130198570); aldehyde dehydrogenase family 7 member A1: aldh7a1.
- 4-Trimethylammoniobutanoate => Carnitine. 4-Trimethylammoniobutanoate + 2-Oxoglutarate + Oxygen <=> Carnitine + Succinate + CO2 (R02397, EC 1.14.11.1). Catalysed by gamma-butyrobetaine dioxygenase: bbox1 (130193137).

Modules complete in this genome:
- Lysine degradation, lysine => saccharopine => acetoacetyl-CoA (M00032)
